Lipoprotein biosynthesis (signal peptide cleavage) in Petrotoga mexicana DSM 14811

Class: Protein modification. Proteins placed by automatic annotation (unreviewed entries).

Other members. Genes: lspA (X927_01545, A0A2K1PDM1)
